MapMan bin: RNA biosynthesis > organelle machinery > RNA polymerase activities > plastid-encoded RNA polymerase (PEP) complex > essential co-factor components > component PAP9/FSD2
Species: Cucumis sativus L.
Database: MapMan bin assignment (PLAZA 5.0)
Identifier: 15.6.1.2.2.9
Parent bin: RNA biosynthesis > organelle machinery > RNA polymerase activities > plastid-encoded RNA polymerase (PEP) complex > essential co-factor components

Genes assigned to this bin (1):
- CsaV3_4G004420
